S-methyl-L-methionine cycle

Organism: Rosa multiflora
Source: RmultifloraCyc enzyme list, placed on PMN pathways by enzyme name (computationally predicted pathway/genome database)

Reactions in order:
1. S-adenosyl-L-methionine + L-methionine => S-adenosyl-L-homocysteine + S-methyl-L-methionine (EC 2.1.1.12; METHIONINE-S-METHYLTRANSFERASE-RXN)
   enzyme: methionine S-methyltransferase, encoded by RMU_SC0000148.1_G000031, RMU_SC0024363.1_G000001, RMU_SC0001238.1_G000002, RMU_SC0007965.1_G000001, RMU_SC0003823.1_G000007, RMU_SC0003823.1_G000008
   follows step 2
2. L-homocysteine + S-methyl-L-methionine => 2 L-methionine + H+ (EC 2.1.1.10; MMUM-RXN)
   enzyme: homocysteine S-methyltransferase, encoded by RMU_SC0000013.1_G000008, RMU_SC0000013.1_G000020, RMU_SC0000013.1_G000025, RMU_SC0015829.1_G000001, RMU_SC0006571.1_G000016, RMU_SC0006571.1_G000023, RMU_SC0006648.1_G000005, RMU_SC0001317.1_G000013, RMU_SC0027325.1_G000001, RMU_SC0028698.1_G000001, RMU_SC0001942.1_G000050, RMU_SC0008380.1_G000005, RMU_SC0008380.1_G000006, RMU_SC0009161.1_G000006, RMU_SC0009161.1_G000007, RMU_SSC0000339.1_G000027

Genes (22): RMU_SC0000148.1_G000031, RMU_SC0024363.1_G000001, RMU_SC0001238.1_G000002, RMU_SC0007965.1_G000001, RMU_SC0003823.1_G000007, RMU_SC0003823.1_G000008, RMU_SC0000013.1_G000008, RMU_SC0000013.1_G000020, RMU_SC0000013.1_G000025, RMU_SC0015829.1_G000001, RMU_SC0006571.1_G000016, RMU_SC0006571.1_G000023, RMU_SC0006648.1_G000005, RMU_SC0001317.1_G000013, RMU_SC0027325.1_G000001, RMU_SC0028698.1_G000001, RMU_SC0001942.1_G000050, RMU_SC0008380.1_G000005, RMU_SC0008380.1_G000006, RMU_SC0009161.1_G000006, RMU_SC0009161.1_G000007, RMU_SSC0000339.1_G000027

Identifier: PWY-5441
Synonyms: SMM cycle
Pathway class: L-methionine Salvage
Evidence in the reference record: experimental
References: PMID 12692340, 10747987

Summary (from the reference record of this pathway):
S-methylmethionine (SMM) is synthesized from methionine by methionine S-methyltransferase (MMT), a unique enzyme to plants. SMM has been hypothesized to be an essential methyl donor or transport form of sulfur. These remain to be tested. The SMM cycle has been hypothesized to rectify overshoots in the conversion of free methionine required for protein biosynthesis to adenosylmethionine in the SAM cycle (S-adenosyl-L-methionine cycle II) by providing a way to convert the methionine moiety locked up in adenosylmethionine back to free methionine. Alternatively, the SMM cycle has been hypothesized to regulate the cellular adenosylmethionine level hence the methylation ratio. Characterization of an Arabidopsis MMT knock-out mutant, which has a significant higher level of adenosylmethionine content and unaltered free methionine pool, indicates the SMM cycle contributes to regulation of cellular methylation ratio rather than preventing depletion of free methionine. SMM cycle operates through out the plant, and consumes one-half of the adenosylmethionine produced in the Arabidopsis leaves.
